Citrulline biosynthesis

Organism: Vigna angularis
Source: Plant Reactome R-VAN-1119495; GO: L-citrulline biosynthetic process (GO:0019240)

Inferred computationally, by protein orthology, from the curated rice pathway; names of forms and residue numbers follow that pathway's proteins.

Part of: Amino acid biosynthesis

Steps, following the curated links (steps without a link are placed after those that make their inputs):

Step 1: Glutaminase
Reaction: L-Gln + H2O -> L-Glu + NH3
Compartment: cytosol
Enzyme or catalyst: glutaminase, glutaminase activity (EC 3.5.1.2)
Where:
  L-Gln = L-glutamine zwitterion
  L-Glu = L-glutamate(1-)
  glutaminase = any of Homologues of LOC_Os02g47850, LR48_Vigan03g306400
  Homologues of LOC_Os02g47850 = any of LOC108343154, LOC108330561
Next: step 2

Step 2: glutamate 5-kinase
Reaction: L-Glu + ATP -> L-glutamate-5-phosphate + ADP
Compartment: cytosol
Enzyme or catalyst: Homologues of Glutamate 5-kinase/Glutamate-5-semialdehyde dehydrogenase (LOC_OS05G38150), glutamate 5-kinase activity (EC 2.7.2.11)
Where:
  L-glutamate-5-phosphate = L-gamma-glutamyl phosphate
  Homologues of Glutamate 5-kinase/Glutamate-5-semialdehyde dehydrogenase (LOC_OS05G38150) = any of LR48_Vigan11g125100, LR48_Vigan03g145900
Next: step 3

Step 3: glutamate-5-semialdehyde dehydrogenase
Reaction: L-glutamate-5-phosphate + NADPH + H+ -> L-Glu5S + Pi + NADP+
Compartment: cytosol
Enzyme or catalyst: Homologues of Glutamate 5-kinase/Glutamate-5-semialdehyde dehydrogenase (LOC_OS05G38150), glutamate-5-semialdehyde dehydrogenase (NADP+) activity (EC 1.2.1.41)
Where:
  L-Glu5S = L-glutamic 5-semialdehyde zwitterion
Next: step 5
Leads on, in another pathway, to: ornithine aminotransferase (in Proline biosynthesis V (from arginine))

Step 4: arginase
Reaction: L-Arg + H2O -> L-Orn + Urea
Compartment: cytosol
Enzyme or catalyst: LR48_Vigan11g055700, arginase activity (EC 3.5.3.1)
Where:
  L-Arg = L-argininium(1+)
  L-Orn = L-ornithinium(1+)
Next: step 5
Leads on, in another pathway, to: ornithine aminotransferase (in Proline biosynthesis V (from arginine))

Step 5: ornithine aminotransferase (L-glutamate-5-semialdehyde to L-ornithine)
Reaction: L-Glu + L-Glu5S -> L-Orn + 2OG
Compartment: cytosol
Where:
  2OG = 2-oxoglutarate(2-)

Step 6: Proline dehydrogenase
Reaction: FAD + L-Pro -> FADH2 + 1PYR-5COOH
Compartment: mitochondrial matrix
Enzyme or catalyst: Homologues of Proline dehydrogenase, proline dehydrogenase activity (EC 1.5.5.2)
Where:
  L-Pro = L-proline zwitterion
  1PYR-5COOH = (S)-1-pyrroline-5-carboxylate
  Homologues of Proline dehydrogenase = any of LOC108322891, LOC108329290, LOC108343866
Leads on, in another pathway, to: 1-pyrroline-5-carboxylate dehydrogenase (in Proline degradation)

Members (9): LOC108322891, LOC108329290, LOC108330561, LOC108343154, LOC108343866, LR48_Vigan03g145900, LR48_Vigan03g306400, LR48_Vigan11g055700, LR48_Vigan11g125100